Organism: Brettanomyces bruxellensis. Proteins placed by automatic annotation (unreviewed entries).

Member: 3-dehydrosphinganine reductase (EC 1.1.1.102). Genes: TSC10 (DEBR0S3_03994G, A0A7D9CXM1)
  sphinganine + NADP(+) = 3-oxosphinganine + NADPH + H(+) [RHEA:22640]
Member: sphingolipid 8-(E)-desaturase (EC 1.14.19.18). Genes: SLD (DEBR0S5_04918G, A0A7D9H1V9)
  an N-acylsphing-4-enine + 2 Fe(II)-[cytochrome b5] + O2 + 2 H(+) = a (4E,8E)-4-sphinga-4,8-dienine ceramide + 2 Fe(III)-[cytochrome b5] + 2 H2O [RHEA:46280]
Member: sphingolipid 4-desaturase (EC 1.14.19.17). Genes: DEBR0S6_06964G (A0A7D9D058)
  an N-acylsphinganine + 2 Fe(II)-[cytochrome b5] + O2 + 2 H(+) = an N-acylsphing-4-enine + 2 Fe(III)-[cytochrome b5] + 2 H2O [RHEA:46544]
Other members. Genes: DEBR0S3_01706G (A0A7D9CXI7)

Pathway: sphingolipid metabolism (lipid metabolism) in Brettanomyces bruxellensis.
